Organism: Mus musculus (translated from human by orthology)
Evidence: text mining, prediction, high-throughput screens or automatic expansion of pathway diagrams; not curated as such by hand

Text-mined or predicted regulation:
1. Elp1 (Elongator complex protein 1) acts on [this gene product] [REACH; PMID 20513426]
2. Hif1a (Hypoxia-inducible factor 1-alpha) induces transcription of [this gene product] [ExTRI; PMID 15806152, 15833446, 16618748, 16682453]
3. Foxo3 (Forkhead box protein O3) induces transcription of [this gene product] [ExTRI; PMID 11278373, 18388194]
4. Pdx1 (Pancreas/duodenum homeobox protein 1) induces transcription of [this gene product] [ExTRI; PMID 10440129, 10585868]
5. Dnmt3b (DNA (cytosine-5)-methyltransferase 3B) induces transcription of [this gene product] [ExTRI; PMID 20506537]
6. Egr1 (Early growth response protein 1) induces transcription of [this gene product] [ExTRI, PAZAR, DoRothEA confidence D; PMID 15449318]
7. Elf1 (ETS-related transcription factor Elf-1) induces transcription of [this gene product] [ExTRI; PMID 18701475]
8. Klf8 (Krueppel-like factor 8) induces transcription of [this gene product] [ExTRI; PMID 18353772]
9. Kmt2a (Histone-lysine N-methyltransferase 2A) induces transcription of [this gene product] [ExTRI; PMID 19318494]
10. Myod1 (Myoblast determination protein 1) induces transcription of [this gene product] [ExTRI; PMID 16901893]
11. Nfe2l2 (Nuclear factor erythroid 2-related factor 2) induces transcription of [this gene product] [ExTRI; PMID 16551619]
12. Nr0b1 (Nuclear receptor subfamily 0 group B member 1) induces transcription of [this gene product] [ExTRI; PMID 19726747]
13. Nr0b2 (Nuclear receptor subfamily 0 group B member 2) induces transcription of [this gene product] [ExTRI; PMID 9452499]
14. Nrg1 induces transcription of [this gene product] [ExTRI; PMID 11104760]
15. Spi1 (Transcription factor PU.1) induces transcription of [this gene product] [ExTRI, PAZAR, DoRothEA confidence D; PMID 12663654]
16. Stat5a (Signal transducer and activator of transcription 5A) induces transcription of [this gene product] [ExTRI; PMID 14660677]
17. Tal1 (T-cell acute lymphocytic leukemia protein 1 homolog) induces transcription of [this gene product] [ExTRI, PAZAR, DoRothEA confidence D; PMID 10527940]
18. Tp53 (Cellular tumor antigen p53) induces transcription of [this gene product] [ExTRI; PMID 21057544]
19. Zbtb16 induces transcription of [this gene product] [ExTRI; PMID 17082479]
20. Transcription factors without a cited paper, each regulates transcription of [this gene product]: Cebpa, Ctcf, Ets1, Fos, Foxa1, Foxp1, Gata2, Gata3, Hnf4a, Prdm14, Runx1, Sox2, Stat1 [PAZAR, DoRothEA confidence D]; Mafb, Terf1 [ReMap, DoRothEA confidence D]
21. Phosphorylation at Thr159 by Elp1 [REACH; PMID 20513426]
22. Phosphorylation at Thr163 by Becn1 [REACH; PMID 23332761]
23. Phosphorylation at Ser165 by Becn1 [REACH; PMID 23332761]
24. Phosphorylation at Ser249 by Pik3r4 [REACH; PMID 34121209]
25. Phosphorylation at Ser455 by Camkk2 [PhosphoNetworks]

Target: Pik3c3
Identifier: Q6PF93
Protein name: Phosphatidylinositol 3-kinase catalytic subunit type 3